# Other glycan degradation - Sphingobacterium multivorum
KEGG pathway smui00511
Organism: Sphingobacterium multivorum (Prokaryotes > Bacteria > Bacteroidota > Sphingobacterium)
Derived from the reference map by orthology, which does not show that the pathway is active here.
Class: Metabolism > Glycan biosynthesis and metabolism

[Genes]
* I6J00_22075: exo-alpha-sialidase [K01186; EC 3.2.1.18]
* I6J00_00795: DUF4982 domain-containing protein [K01190; EC 3.2.1.23]
* I6J00_09165: DUF4982 domain-containing protein [K01190; EC 3.2.1.23]
* I6J00_10245: DUF4982 domain-containing protein [K01190; EC 3.2.1.23]
* I6J00_20110: discoidin domain-containing protein [K01190; EC 3.2.1.23]
* I6J00_22965: DUF4981 domain-containing protein [K01190; EC 3.2.1.23]
* I6J00_26070: DUF4982 domain-containing protein [K01190; EC 3.2.1.23]
* I6J00_09195: family 20 glycosylhydrolase [K12373; EC 3.2.1.52]
* I6J00_17580: carbohydate-binding domain-containing protein [K12373; EC 3.2.1.52]
* I6J00_18315: beta-N-acetylhexosaminidase [K12373; EC 3.2.1.52]
* I6J00_20020: family 20 glycosylhydrolase [K12373; EC 3.2.1.52]
* I6J00_20340: family 20 glycosylhydrolase [K12373; EC 3.2.1.52]
* I6J00_02620: alpha-L-fucosidase [K01206; EC 3.2.1.51]
* I6J00_03100: alpha-L-fucosidase [K01206; EC 3.2.1.51]
* I6J00_08980: alpha-L-fucosidase [K01206; EC 3.2.1.51]
* I6J00_09520: alpha-L-fucosidase [K01206; EC 3.2.1.51]
* I6J00_10250: alpha-L-fucosidase [K01206; EC 3.2.1.51]
* I6J00_11425: alpha-L-fucosidase [K01206; EC 3.2.1.51]
* I6J00_12025: alpha-L-fucosidase [K01206; EC 3.2.1.51]
* I6J00_14435: alpha-L-fucosidase [K01206; EC 3.2.1.51]
* I6J00_20375: alpha-L-fucosidase [K01206; EC 3.2.1.51]
* I6J00_20510: alpha-L-fucosidase [K01206; EC 3.2.1.51]
* I6J00_21685: alpha-L-fucosidase [K01206; EC 3.2.1.51]
* I6J00_23940: alpha-L-fucosidase [K01206; EC 3.2.1.51]
* I6J00_26065: alpha-L-fucosidase [K01206; EC 3.2.1.51]
* I6J00_05970: glycoside hydrolase family 95 protein [K15923; EC 3.2.1.51]
* I6J00_09410: glycoside hydrolase family 95 protein [K15923; EC 3.2.1.51]
* I6J00_09605: glycoside hydrolase family 95 protein [K15923; EC 3.2.1.51]
* I6J00_14430: glycoside hydrolase family 95 protein [K15923; EC 3.2.1.51]
* I6J00_26075: glycoside hydrolase family 95 protein [K15923; EC 3.2.1.51]
* I6J00_06830: glycoside hydrolase N-terminal domain-containing protein [K15923; EC 3.2.1.51]
* I6J00_19405: hypothetical protein [K15923; EC 3.2.1.51]
* I6J00_24460: N(4)-(beta-N-acetylglucosaminyl)-L-asparaginase [K01444; EC 3.5.1.26]
* I6J00_10110: glucosylceramidase [K01201; EC 3.2.1.45]
* I6J00_18490: glucosylceramidase [K01201; EC 3.2.1.45]
